Pyrroloquinoline quinone biosynthesis in Nitrospira moscoviensis

Class: Cofactor biosynthesis. Proteins placed by automatic annotation (unreviewed entries).

Member: pyrroloquinoline-quinone synthase (EC 1.3.3.11). Genes: pqqC (NITMOv2_0773, A0A0K2G8M0)
  6-(2-amino-2-carboxyethyl)-7,8-dioxo-1,2,3,4,7,8-hexahydroquinoline-2,4-dicarboxylate + 3 O2 = pyrroloquinoline quinone + 2 H2O2 + 2 H2O + H(+) [RHEA:10692]
Member: PqqA peptide cyclase (EC 1.21.98.4). Genes: pqqE (NITMOv2_0771, A0A0K2G9C3)
  [PQQ precursor protein] + S-adenosyl-L-methionine = E-Y cross-linked-[PQQ precursor protein] + 5'-deoxyadenosine + L-methionine + H(+) [RHEA:56836]
Other members. Genes: pqqD (NITMOv2_0772, A0A0K2G8C3), pqqB (NITMOv2_0774, A0A0K2G8E7)
